One subsystem of Path2Models BMID000000141186, a genome-scale metabolic model of Listeria innocua serovar 6a (strain CLIP 11262): 18 reactions and 19 genes.
The model assigns no subsystems; reactions are grouped by the KEGG pathway of their KEGG reaction, so a group may be only a fragment of its pathway. Arrows are two-way because the pipeline did not curate directions.

1. acetyl-CoA:acetoacetyl-CoA C-acetyltransferase (thioester-hydrolysing, carboxymethyl-forming), EC 2.3.3.10, 4.1.3.5
   H(+) + CoA + (3S)-3-hydroxy-3-methylglutaryl-CoA(5-) ⇌ acetoacetyl-CoA(4-) + H2O + acetyl-CoA(4-)  (intracellular)
   Genes: LIN_RS07415

2. Acetyl-CoA:acetyl-CoA C-acetyltransferase, EC 2.3.1.16, 2.3.1.9
   CoA + acetoacetyl-CoA(4-) ⇌ 2 acetyl-CoA(4-)  (intracellular)
   Genes: LIN_RS07410

3. 1-Deoxy-D-xylulose-5-phosphate pyruvate-lyase (carboxylating), EC 2.2.1.7
   H(+) + pyruvate + D-glyceraldehyde 3-phosphate ⇌ CO(2) + 1-deoxy-D-xylulose 5-phosphate(2-)  (intracellular)
   Genes: dxs

4. ATP:(R)-5-diphosphomevalonate carboxy-lyase (adding ATP; isopentenyl-diphosphate-forming), EC 4.1.1.33
   H(+) + CO(2) + ADP + Isopentenyl diphosphate + phosphate ⇌ ATP + (R)-Mevalonate-5-diphosphate  (intracellular)
   Genes: mvaD

5. ATP:(R)-5-phosphomevalonate phosphotransferase, EC 2.7.4.2
   (R)-Mevalonate-5-diphosphate + ADP ⇌ H(+) + ATP + (R)-5-phosphonatomevalonate(3-)  (intracellular)
   Genes: LIN_RS00060

6. ATP:(R)-mevalonate 5-phosphotransferase, EC 2.7.1.36
   H(+) + (R)-5-phosphonatomevalonate(3-) + ADP ⇌ ATP + (R)-mevalonate  (intracellular)
   Genes: mvk

7. (R)-Mevalonate:NAD+ oxidoreductase (CoA-acetylating), EC 1.1.1.88
   2 H(+) + 2 NADH(2-) + (3S)-3-hydroxy-3-methylglutaryl-CoA(5-) ⇌ CoA + (R)-mevalonate + 2 NAD(+)  (intracellular)
   Genes: LIN_RS04215

8. (R)-Mevalonate:NADP+ oxidoreductase (CoA acylating), EC 1.1.1.34
   2 H(+) + (3S)-3-hydroxy-3-methylglutaryl-CoA(5-) + 2 NADPH ⇌ CoA + (R)-mevalonate + 2 NADP(+)  (intracellular)
   Genes: LIN_RS04215

9. 1-Deoxy-D-xylulose-5-phosphate isomeroreductase, EC 1.1.1.267
   H(+) + NADPH + 1-deoxy-D-xylulose 5-phosphate(2-) ⇌ 2-C-methyl-D-erythritol 4-phosphate(2-) + NADP(+)  (intracellular)
   Genes: LIN_RS06915

10. CTP: 2-C-Methyl-D-erythritol 4-phosphate cytidylyltransferase, EC 2.7.7.60
   H(+) + diphosphate(3-) + 4-CDP-2-C-methyl-D-erythritol(2-) ⇌ H(+) + 2-C-methyl-D-erythritol 4-phosphate(2-) + CTP(3-)  (intracellular)
   Genes: ispD or LIN_RS05465

11. ATP:4-(Cytidine 5'-diphospho)-2-C-methyl-D-erythritol 2-phosphotransferase, EC 2.7.1.148
   H(+) + 4-CDP-2-C-methyl-D-erythritol 2-phosphate + ADP ⇌ 4-CDP-2-C-methyl-D-erythritol(2-) + ATP  (intracellular)
   Genes: ispE

12. 2-Phospho-4-(cytidine 5'-diphospho)-2-C-methyl-D-erythritol CMP-lyase (cyclizing), EC 4.6.1.12
   4-CDP-2-C-methyl-D-erythritol 2-phosphate ⇌ 2-C-methyl-D-erythritol 2,4-cyclic diphosphate(2-) + CMP  (intracellular)
   Genes: ispF

13. Isopentenyl-diphosphate delta3-delta2-isomerase, EC 5.3.3.2
   Dimethylallyl diphosphate ⇌ Isopentenyl diphosphate  (intracellular)
   Genes: fni

14. GPPSYN-RXN, EC 2.5.1.1, 2.5.1.10, 2.5.1.29
   Dimethylallyl diphosphate + Isopentenyl diphosphate ⇌ Geranyl diphosphate + diphosphate(3-)  (intracellular)
   Genes: LIN_RS07145

15. Geranyl-diphosphate:isopentenyl-diphosphate geranyltrans-transferase, EC 2.5.1.1, 2.5.1.10, 2.5.1.29
   Geranyl diphosphate + Isopentenyl diphosphate ⇌ diphosphate(3-) + Farnesyl diphosphate  (intracellular)
   Genes: LIN_RS07145

16. (2E,6E)-farnesyl-diphosphate:isopentenyl-diphosphate cistransferase (adding 8 isopentenyl units), EC 2.5.1.31
   Farnesyl diphosphate + 8 Isopentenyl diphosphate ⇌ 8 diphosphate(3-) + Undecaprenyl diphosphate  (intracellular)
   Genes: LIN_RS06905

17. trans,trans-Farnesyl-diphosphate:isopentenyl-diphosphate farnesyltranstransferase, EC 2.5.1.29
   Farnesyl diphosphate + Isopentenyl diphosphate ⇌ diphosphate(3-) + Geranylgeranyl diphosphate  (intracellular)
   Genes: LIN_RS07145

18. (2E,6E)-farnesyl-diphosphate:isopentenyl-diphosphate farnesyltranstransferase (adding 4 isopentenyl units), EC 2.5.1.30
   Farnesyl diphosphate + 4 Isopentenyl diphosphate ⇌ 4 diphosphate(3-) + all-trans-Heptaprenyl diphosphate  (intracellular)
   Genes: hepT or LIN_RS10525 or eetB or LIN_RS14465

Genes: LIN_RS07410, LIN_RS07415, dxs, LIN_RS06915, ispD, LIN_RS05465, ispE, ispF, mvk, LIN_RS04215, fni, mvaD, LIN_RS00060, LIN_RS07145, LIN_RS06905, hepT, LIN_RS10525, eetB, LIN_RS14465

Subsystem: Terpenoid backbone biosynthesis